A KEGG organism pathway
Organism: Pseudomonas iranensis (Prokaryotes > Bacteria > other Gammaproteobacteria > Pseudomonas)
Derived from the reference map by orthology, which does not show that the pathway is active here.
Only part of this genome's gene assignments is listed here.

## Reaction sequence 1 (genes listed for only part of it)
1) Acetyl-CoA <=> Acetoacetyl-CoA. 2 Acetyl-CoA <=> CoA + Acetoacetyl-CoA (R00238, EC 2.3.1.9). Catalysed by acetyl-CoA C-acetyltransferase: HU724_004205, HU724_009415, HU724_011305, HU724_014855.
2) Acetoacetyl-CoA + Acetyl-CoA => (S)-3-Hydroxy-3-methylglutaryl-CoA. Reaction R01978.
3) (S)-3-Hydroxy-3-methylglutaryl-CoA => Acetoacetate + Acetyl-CoA. (S)-3-Hydroxy-3-methylglutaryl-CoA <=> Acetyl-CoA + Acetoacetate (R01360, EC 4.1.3.4). Catalysed by hydroxymethylglutaryl-CoA lyase: HU724_007295, HU724_018270.
4) Acetoacetate <=> (R)-3-Hydroxybutanoate. (R)-3-Hydroxybutanoate + NAD+ <=> Acetoacetate + NADH + H+ (R01361, EC 1.1.1.30). Catalysed by 3-hydroxybutyrate dehydrogenase: hbdH (HU724_013070).
5) From the product of step 3: Acetoacetate => Acetone. Reaction R01366.

## Further reactions
  4-Aminobutanoate <=> Succinate semialdehyde. 4-Aminobutanoate + 2-Oxoglutarate <=> Succinate semialdehyde + L-Glutamate (R01648, EC 2.6.1.19). Catalysed by 5-aminovalerate/4-aminobutyrate aminotransferase: gabT (HU724_001840).
  Succinate semialdehyde => Succinate. Succinate semialdehyde + NAD+ + H2O <=> Succinate + NADH + H+ (R00713, EC 1.2.1.16, 1.2.1.24). Catalysed by succinate-semialdehyde dehydrogenase / glutarate-semialdehyde dehydrogenase: gabD (HU724_001835); succinate-semialdehyde dehydrogenase: HU724_016790.
  Succinate semialdehyde => Succinate. Succinate semialdehyde + NADP+ + H2O <=> Succinate + NADPH + H+ (R00714, EC 1.2.1.16, 1.2.1.79). Catalysed by succinate-semialdehyde dehydrogenase / glutarate-semialdehyde dehydrogenase: gabD; succinate-semialdehyde dehydrogenase: HU724_016790.
  Acetoacetate <=> Acetoacetyl-CoA. Succinyl-CoA + Acetoacetate <=> Succinate + Acetoacetyl-CoA (R00410, EC 2.8.3.5). Catalysed by 3-oxoacid CoA-transferase subunit A: HU724_011315; 3-oxoacid CoA-transferase subunit B: HU724_011310.
  Acetoacetate => Acetoacetyl-CoA. ATP + Acetoacetate + CoA <=> AMP + Diphosphate + Acetoacetyl-CoA (R01357, EC 6.2.1.16). Catalysed by acetoacetyl-CoA synthetase: HU724_013065.
  Succinate <=> Fumarate. Quinone + Succinate <=> Hydroquinone + Fumarate (R02164, EC 1.3.5.1). Catalysed by succinate dehydrogenase flavoprotein subunit: sdhA (HU724_008745); succinate dehydrogenase iron-sulfur subunit: HU724_008750; succinate dehydrogenase cytochrome b subunit: sdhC (HU724_008735); succinate dehydrogenase membrane anchor subunit: sdhD (HU724_008740).
  Pyruvate => (S)-2-Acetolactate. (S)-2-Acetolactate + CO2 <=> 2 Pyruvate (R00226, EC 2.2.1.6). Catalysed by acetolactate synthase I/II/III large subunit: HU724_013930, HU724_022300, HU724_023905; acetolactate synthase I/III small subunit: ilvN (HU724_023900).
  Butanoyl-CoA => Crotonoyl-CoA. Butanoyl-CoA + FAD <=> FADH2 + Crotonoyl-CoA (R01175, EC 1.3.8.1). Catalysed by butyryl-CoA dehydrogenase: HU724_014860.
  Crotonoyl-CoA <=> (S)-3-Hydroxybutanoyl-CoA. (S)-3-Hydroxybutanoyl-CoA <=> Crotonoyl-CoA + H2O (R03026, EC 4.2.1.17). Catalysed by enoyl-CoA hydratase: HU724_014865; 3-hydroxyacyl-CoA dehydrogenase / enoyl-CoA hydratase / 3-hydroxybutyryl-CoA epimerase: HU724_009420; 3-hydroxyacyl-CoA dehydrogenase / enoyl-CoA hydratase / 3-hydroxybutyryl-CoA epimerase / enoyl-CoA isomerase: fadB (HU724_019515).
  (S)-3-Hydroxybutanoyl-CoA <=> Acetoacetyl-CoA. (S)-3-Hydroxybutanoyl-CoA + NAD+ <=> Acetoacetyl-CoA + NADH + H+ (R01975, EC 1.1.1.35). Catalysed by 3-hydroxyacyl-CoA dehydrogenase / enoyl-CoA hydratase / 3-hydroxybutyryl-CoA epimerase: HU724_009420; 3-hydroxyacyl-CoA dehydrogenase / enoyl-CoA hydratase / 3-hydroxybutyryl-CoA epimerase / enoyl-CoA isomerase: fadB.
  (S)-3-Hydroxybutanoyl-CoA <=> (R)-3-Hydroxybutanoyl-CoA (R03276, EC 5.1.2.3). Catalysed by 3-hydroxyacyl-CoA dehydrogenase / enoyl-CoA hydratase / 3-hydroxybutyryl-CoA epimerase: HU724_009420; 3-hydroxyacyl-CoA dehydrogenase / enoyl-CoA hydratase / 3-hydroxybutyryl-CoA epimerase / enoyl-CoA isomerase: fadB.
  (R)-3-Hydroxybutanoyl-CoA <=> Crotonoyl-CoA. (R)-3-Hydroxybutanoyl-CoA <=> Crotonoyl-CoA + H2O (R03027, EC 4.2.1.55). Catalysed by 3-hydroxybutyryl-CoA dehydratase: HU724_021730.
  (R)-3-Hydroxybutanoyl-CoA <=> Poly-beta-hydroxybutyrate. n (R)-3-Hydroxybutanoyl-CoA <=> Poly-beta-hydroxybutyrate + n CoA (R04254, EC 2.3.1.304). Catalysed by poly[(R)-3-hydroxyalkanoate] polymerase subunit PhaC: phaC (HU724_002825), phaC (HU724_002835).
  2-Hydroxyglutarate <=> 2-Hydroxyglutaryl-CoA. Acetyl-CoA + 2-Hydroxyglutarate <=> Acetate + 2-Hydroxyglutaryl-CoA (R04000, EC 2.8.3.12). Catalysed by glutaconate CoA-transferase, subunit A: HU724_007105; glutaconate CoA-transferase, subunit B: HU724_007110.
  Succinyl-CoA <=> Succinate. Succinyl-CoA + Acetate <=> Acetyl-CoA + Succinate (R10343, EC 2.8.3.18). Catalysed by succinyl-CoA:acetate CoA-transferase: HU724_001550.

This pathway is Butanoate metabolism - Pseudomonas iranensis.
KEGG pathway pie00650
Class: Metabolism > Carbohydrate metabolism
